Organism: Brassica oleracea
Source: MapMan bin assignment (PLAZA 5.0)

Genes assigned to this bin (2):
- BolC1t04467H
- BolC8t47960H

MapMan bin: RNA biosynthesis > RNA polymerase II-dependent transcription > transcription co-activation > TFIId complex > component HAF/TAF1
Identifier: 15.3.4.2.2
Parent bin: RNA biosynthesis > RNA polymerase II-dependent transcription > transcription co-activation > TFIId complex
